L-serine biosynthesis in Litoreibacter halocynthiae

Class: Amino-acid biosynthesis. Proteins placed by automatic annotation (unreviewed entries).

Sub-pathway: L-serine from 3-phospho-D-glycerate
Step 1 of 3: phosphoglycerate dehydrogenase (EC 1.1.1.95); 2-oxoglutarate reductase (EC 1.1.1.399). Genes: BDE40_3377 (A0A4R7LFT4)
  (2R)-3-phosphoglycerate + NAD(+) = 3-phosphooxypyruvate + NADH + H(+) [RHEA:12641]
  (R)-2-hydroxyglutarate + NAD(+) = 2-oxoglutarate + NADH + H(+) [RHEA:49612]
Step 2 of 3: phosphoserine transaminase (EC 2.6.1.52). Genes: BDE40_3376 (A0A4R7LGW5)
  O-phospho-L-serine + 2-oxoglutarate = 3-phosphooxypyruvate + L-glutamate [RHEA:14329]
Step 3 of 3: phosphoserine phosphatase (EC 3.1.3.3). Genes: BDE40_3374 (A0A4R7LDK7)
  O-phospho-L-serine + H2O = L-serine + phosphate [RHEA:21208]
  O-phospho-D-serine + H2O = D-serine + phosphate [RHEA:24873]
